Organism: Paralysiella testudinis 26B, genome GCF_016894345.1 (Betaproteobacteria); 4 of 11 orthologous groups of one pathway present.

- Upp, Uracil phosphoribosyltransferase (COG0035; EC 2.4.2.9): JQU52_RS05350 (WP_230340105.1, 210 aa)
  UMP + diphosphate = 5-phospho-alpha-D-ribose 1-diphosphate + uracil
- NrdB, Ribonucleotide reductase beta subunit (COG0208; EC 1.17.4.1): JQU52_RS11585 (WP_230340573.1, 377 aa)
  a 2'-deoxyribonucleoside 5'-diphosphate + [thioredoxin]-disulfide + H2O = a ribonucleoside 5'-diphosphate + [thioredoxin]-dithiol
- NrdA, Ribonucleotide reductase alpha subunit (COG0209; EC 1.17.4.1): JQU52_RS11575 (WP_230338638.1, 759 aa)
  a 2'-deoxyribonucleoside 5'-diphosphate + [thioredoxin]-disulfide + H2O = a ribonucleoside 5'-diphosphate + [thioredoxin]-dithiol
- URH1, Pyrimidine-specific ribonucleoside hydrolase (COG1957; EC 3.2.2.8): JQU52_RS12605 (WP_230338820.1, 328 aa)
  a pyrimidine ribonucleoside + H2O = a pyrimidine nucleobase + D-ribose
Not found in this genome: Cdd (COG0295), SsnA (COG0402), PyrR (COG2065), Udk (COG0572), DeoA (COG0213), Tdk (COG1435), Udp (COG2820)

Pathway or system: Pyrimidine salvage.
